# Ribosome biogenesis in eukaryotes - Streptomyces griseorubiginosus
KEGG pathway sge03008
Organism: Streptomyces griseorubiginosus (Prokaryotes > Bacteria > Actinomycetota > Streptomyces)
The steps and any description are KEGG's general ones. This genome's genes are matched to them by orthology.
Class: Genetic Information Processing > Translation

Ribosomes are the cellular factories responsible for making proteins. In eukaryotes, ribosome biogenesis involves the production and correct assembly of four rRNAs and about 80 ribosomal proteins. It requires hundreds of factors not present in the mature particle. In the absence of these proteins, ribosome biogenesis is stalled and cell growth is terminated even under optimal growth conditions. The primary pre-rRNA transcript is assembled into the 90S pre-ribosome, which contains both 40S and 60S assembly factors. Within this complex, the pre-rRNA is cleaved. pre-60S ribosomes are subjected to several sequential processing steps in the nucleoplasm involving numerous assembly intermediates before it is exported to the cytoplasm and matured into the 60S ribosomal subunit. The pre-40S ribosome is matured to the small ribosomal subunit in the cytoplasm by cleavage.

Genes:
  rnc (DWG14_02482): Ribonuclease 3 [K03685; EC 3.1.26.3]
  orn (DWG14_05316): Oligoribonuclease [K13288; EC 3.1.-.-]
